AGORA2 Collinsella aerofaciens ERR2230078: Tyrosine metabolism
Organism: Collinsella aerofaciens ERR2230078
3 reactions and 9 genes.

1. prephenate dehydrogenase (PPND), EC 1.3.1.12
   NAD+ + Prephenate => 3-(4-hydroxyphenyl)pyruvate + CO2 + NADH  (cytosol)
   Genes: ERR2230078.contigs.RAST.CDS.1884
   MetaNetX MNXR4402

2. Tyrosine Transaminase (TYRTA), EC 2.6.1.1, 2.6.1.5, 2.6.1.57, 2.6.1.9
   2-Oxoglutarate + L-tyrosine <=> 3-(4-hydroxyphenyl)pyruvate + L-glutamate  (cytosol)
   Genes: (ERR2230078.contigs.RAST.CDS.1609 or ERR2230078.contigs.RAST.CDS.45 or ERR2230078.contigs.RAST.CDS.312 or ERR2230078.contigs.RAST.CDS.778 or ERR2230078.contigs.RAST.CDS.100 or ERR2230078.contigs.RAST.CDS.561 or ERR2230078.contigs.RAST.CDS.456) or ERR2230078.contigs.RAST.CDS.456 or (unknown gene and ERR2230078.contigs.RAST.CDS.283)
   KEGG R00734; MetaNetX MNXR105000

3. PrephenateNADP+ oxidoreductase(decarboxylating) (PPND2), EC 1.3.1.13
   NADP+ + Prephenate => 3-(4-hydroxyphenyl)pyruvate + CO2 + NADPH  (cytosol)
   Genes: ERR2230078.contigs.RAST.CDS.1884
   MetaNetX MNXR4403